Carbohydrates and related molecules in Caldanaerobius fijiensis DSM 17918
Subsystem of EMBL GEMs Caldanaerobius fijiensis DSM 17918, a genome-scale metabolic model of Caldanaerobius fijiensis DSM 17918. It holds 4 reactions and 3 genes.
The model file names no subsystems; reactions are grouped by the subsystem or pathway that their identifiers have in BiGG, VMH, KEGG or MetaCyc, so a group may be only a fragment of its pathway.

- ATP + D Gluconate -> 6-Phospho-D-gluconate + ADP + H+ in the cytosol. Gluconokinase (EC 2.7.1.12), encoded by WP_073346546.1.
- 3 H2O + Alpha L Arabinan -> 3 L-Arabinose in the extracellular space. Alpha N arabinofuranosidase, encoded by WP_073343394.1.
- 2-Methylcitrate <-> Methylisocitrate in the cytosol. Methyl cis aconitase, no gene assigned.
- H+ + L-tartrate -> CO2 + (R)-Glycerate in the cytosol. Tartrate decarboxylase (EC 4.1.1.73), encoded by WP_073341244.1.

Genes: WP_073346546.1, WP_073343394.1, WP_073341244.1